Cyanoamino acid metabolism - Lysobacter antibioticus ATCC 29479
KEGG pathway laq00460
Organism: Lysobacter antibioticus ATCC 29479 (Prokaryotes > Bacteria > other Gammaproteobacteria > Lysobacter)
Genes are placed on KEGG's reference pathway by orthology. The organism may not use every step.
Class: Metabolism > Metabolism of other amino acids

Reactions
L-Asparagine => L-Aspartate. L-Asparagine + H2O <=> L-Aspartate + Ammonia (R00485, EC 3.5.1.1). Catalysed by L-asparaginase: aspG (GLA29479_3566); L-asparaginase / beta-aspartyl-peptidase: iaaA (GLA29479_3814).
3-Cyano-L-alanine => gamma-Glutamyl-beta-cyanoalanine. 3-Cyano-L-alanine + L-Glutamate <=> gamma-Glutamyl-beta-cyanoalanine + H2O (R03970, EC 2.3.2.2). Catalysed by gamma-glutamyltranspeptidase / glutathione hydrolase: ggt (GLA29479_509), ggt (GLA29479_3238).
3-Aminopropiononitrile => gamma-Glutamyl-beta-aminopropiononitrile. 3-Aminopropiononitrile + L-Glutamate <=> gamma-Glutamyl-beta-aminopropiononitrile + H2O (R03971, EC 2.3.2.2). Catalysed by gamma-glutamyltranspeptidase / glutathione hydrolase: ggt.
Dhurrin => (S)-4-Hydroxymandelonitrile. Dhurrin + H2O <=> (S)-4-Hydroxymandelonitrile + beta-D-Glucose (R10035, EC 3.2.1.21). Catalysed by beta-glucosidase: exoP (GLA29479_5063); beta-glucosidase: GLA29479_1193.
Glycine <=> L-Serine. 5,10-Methylenetetrahydrofolate + Glycine + H2O <=> Tetrahydrofolate + L-Serine (R00945, EC 2.1.2.1). Catalysed by glycine hydroxymethyltransferase: glyA2 (GLA29479_4289).
Prunasin => Mandelonitrile. Prunasin + H2O <=> Mandelonitrile + D-Glucose (R02558, EC 3.2.1.21). Catalysed by beta-glucosidase: exoP; beta-glucosidase: GLA29479_1193.
Amygdalin => Prunasin. Prunasin + D-Glucose <=> Amygdalin + H2O (R02985, EC 3.2.1.21). Catalysed by beta-glucosidase: exoP; beta-glucosidase: GLA29479_1193.
Lotaustralin => (2R)-2-Hydroxy-2-methylbutanenitrile. Lotaustralin + H2O <=> (2R)-2-Hydroxy-2-methylbutanenitrile + beta-D-Glucose (R10039, EC 3.2.1.21). Catalysed by beta-glucosidase: exoP; beta-glucosidase: GLA29479_1193.
Linamarin => Acetone cyanohydrin. Linamarin + H2O <=> Acetone cyanohydrin + beta-D-Glucose (R10040, EC 3.2.1.21). Catalysed by beta-glucosidase: exoP; beta-glucosidase: GLA29479_1193.
